MapMan bin: Lipid metabolism > glycerolipid metabolism > phosphatidylethanolamine biosynthesis
Species: Oryza sativa Japonica Group
Database: MapMan bin assignment (MapMan store resource 541)
Identifier: 5.2.4
Parent bin: Lipid metabolism > glycerolipid metabolism
Child terms with annotated genes: Lipid metabolism > glycerolipid metabolism > phosphatidylethanolamine biosynthesis > CDP-ethanolamine pathway (8); Lipid metabolism > glycerolipid metabolism > phosphatidylethanolamine biosynthesis > extramitochondrial phosphatidylserine decarboxylation pathway (1); Lipid metabolism > glycerolipid metabolism > phosphatidylethanolamine biosynthesis > mitochondrial phosphatidylserine decarboxylation pathway (9); Lipid metabolism > glycerolipid metabolism > phosphatidylethanolamine biosynthesis > lyso-phosphatidylethanolamine acyltransferase (LPEAT) (2)

Lipid metabolism > glycerolipid metabolism > phosphatidylethanolamine biosynthesis > CDP-ethanolamine pathway (8):
- LOC4328107 (choline/ethanolaminephosphotransferase 1)
- LOC_Os02g33710
- LOC_Os12g02820
- LOC4349636 (ethanolamine-phosphate cytidylyltransferase)
- LOC4344972 (ethanolamine-phosphate cytidylyltransferase)
- LOC4347160 (probable ethanolamine kinase)
- LOC4340428 (choline/ethanolaminephosphotransferase 1)
- LOC4348512 (ethanolamine-phosphate cytidylyltransferase)

Lipid metabolism > glycerolipid metabolism > phosphatidylethanolamine biosynthesis > extramitochondrial phosphatidylserine decarboxylation pathway (1):
LOC4325237

Lipid metabolism > glycerolipid metabolism > phosphatidylethanolamine biosynthesis > mitochondrial phosphatidylserine decarboxylation pathway (9):
- LOC107278595 (uncharacterized LOC107278595)
- LOC4330534 (uncharacterized LOC4330534)
- LOC4331292 (phosphatidylserine decarboxylase proenzyme 1, mitochondrial-like)
- LOC4334733 (MICOS complex subunit MIC10)
- LOC4337144 (MICOS complex subunit MIC60, mitochondrial)
- LOC4346853 (uncharacterized protein At4g33100)
- LOC9267254 (protein DGS1, mitochondrial)
- LOC9270588 (protein DGS1, mitochondrial)
- LOC9271339 (protein DGS1, mitochondrial)

Lipid metabolism > glycerolipid metabolism > phosphatidylethanolamine biosynthesis > lyso-phosphatidylethanolamine acyltransferase (LPEAT) (2):
LOC4342043, LOC4338527
